Pathway: Exopolysaccharide biosynthesis - Ornithinimicrobium ciconiae
KEGG pathway orz00543
Organism: Ornithinimicrobium ciconiae (Prokaryotes > Bacteria > Actinomycetota > Ornithinimicrobium)
Genes are placed on KEGG's reference pathway by orthology. The organism may not use every step.
Class: Metabolism > Glycan biosynthesis and metabolism

Genes
- FNH13_03110: polysaccharide pyruvyl transferase family protein [K16710]
- FNH13_16145: undecaprenyl/decaprenyl-phosphate alpha-N-acetylglucosaminyl 1-phosphate transferase [K02851; EC 2.7.8.33, 2.7.8.35]
- cysE (FNH13_02815): serine O-acetyltransferase [K00640; EC 2.3.1.30]
- FNH13_13705: glycosyltransferase family 2 protein [K16557; EC 2.4.-.-]
